Oxidative phosphorylation in Jiangella ureilytica

Class: Energy metabolism. Proteins placed by automatic annotation (unreviewed entries).

Member: cytochrome-c oxidase (EC 7.1.1.9). Genes: ctaD (E1212_13030, A0A4R4RMS5), ctaD (E1212_12750, A0A4R4RNE1)
  4 Fe(II)-[cytochrome c] + O2 + 8 H(+)(in) = 4 Fe(III)-[cytochrome c] + 2 H2O + 4 H(+)(out) [RHEA:11436]
